Pentose and glucuronate interconversions - Intestinimonas butyriciproducens
KEGG pathway ibu00040
Organism: Intestinimonas butyriciproducens (Prokaryotes > Bacteria > Clostridia > Intestinimonas)
Projected from a reference pathway through KEGG orthologs, so not all of it need apply to this organism.
Class: Metabolism > Carbohydrate metabolism

## Glucuronate degradation, glucuronate => pyruvate + glyceraldehyde-3P (module M00061, complete in this genome)
(1) D-Glucuronate <=> D-Fructuronate (R01482, EC 5.3.1.12). Catalysed by glucuronate isomerase: IB211_00772c, IB211_00301.
(2) D-Fructuronate <=> D-Mannonate. D-Mannonate + NAD+ <=> D-Fructuronate + NADH + H+ (R02454, EC 1.1.1.57). Catalysed by fructuronate reductase: IB211_00309.
(3) D-Mannonate <=> 2-Dehydro-3-deoxy-D-gluconate. D-Mannonate <=> 2-Dehydro-3-deoxy-D-gluconate + H2O (R05606, EC 4.2.1.8). Catalysed by mannonate dehydratase: IB211_00771c, IB211_00310.
(4) 2-Dehydro-3-deoxy-D-gluconate <=> 2-Dehydro-3-deoxy-6-phospho-D-gluconate. ATP + 2-Dehydro-3-deoxy-D-gluconate <=> ADP + 2-Dehydro-3-deoxy-6-phospho-D-gluconate (R01541, EC 2.7.1.45). Catalysed by 2-dehydro-3-deoxygluconokinase: IB211_00313, IB211_00764c, IB211_00765c, IB211_03322c.
(5) 2-Dehydro-3-deoxy-6-phospho-D-gluconate <=> Pyruvate + D-Glyceraldehyde 3-phosphate. 2-Dehydro-3-deoxy-6-phospho-D-gluconate <=> D-Glyceraldehyde 3-phosphate + Pyruvate (R05605, EC 4.1.2.14). Catalysed by 2-dehydro-3-deoxyphosphogluconate aldolase / (4S)-4-hydroxy-2-oxoglutarate aldolase: IB211_00312, IB211_00766c.

## Galacturonate degradation, bacteria, galacturonate => pyruvate + glyceraldehyde-3P (module M00631, complete in this genome)
(1) D-Galacturonate <=> D-Tagaturonate (R01983, EC 5.3.1.12). Catalysed by glucuronate isomerase: IB211_00772c, IB211_00301.
(2) D-Tagaturonate => D-Altronate. D-Altronate + NAD+ <=> D-Tagaturonate + NADH + H+ (R02555, EC 1.1.1.58). Catalysed by tagaturonate reductase: IB211_00297.
(3) D-Altronate => 2-Dehydro-3-deoxy-D-gluconate. D-Altronate <=> 2-Dehydro-3-deoxy-D-gluconate + H2O (R01540, EC 4.2.1.7). Catalysed by altronate hydrolase: IB211_00298.
(4) 2-Dehydro-3-deoxy-D-gluconate <=> 2-Dehydro-3-deoxy-6-phospho-D-gluconate. Reaction R01541 (IB211_00313, IB211_00764c, IB211_00765c, IB211_03322c), as in step 4 of module M00061.
(5) 2-Dehydro-3-deoxy-6-phospho-D-gluconate <=> Pyruvate + D-Glyceraldehyde 3-phosphate. Reaction R05605 (IB211_00312, IB211_00766c), as in step 5 of module M00061.

## Further reactions
D-Glucose 1-phosphate => UDP-glucose. UTP + D-Glucose 1-phosphate <=> Diphosphate + UDP-glucose (R00289, EC 2.7.7.9). Catalysed by UTP--glucose-1-phosphate uridylyltransferase: IB211_00636.
D-Ribulose 5-phosphate <=> D-Xylulose 5-phosphate (R01529, EC 5.1.3.1). Catalysed by ribulose-phosphate 3-epimerase: IB211_00664.
D-Ribulose 1-phosphate <=> Glycerone phosphate + Glycolaldehyde (R12696, EC 4.1.2.17). Catalysed by L-fuculose-phosphate aldolase: IB211_02691.

## Modules complete in this genome
Glucuronate degradation, glucuronate => pyruvate + glyceraldehyde-3P (M00061)
Galacturonate degradation, bacteria, galacturonate => pyruvate + glyceraldehyde-3P (M00631)
